Organism: Mus musculus (translated from human by orthology)

Regulation collected from pathway and interaction resources:
Prkaca (cAMP-dependent protein kinase catalytic subunit alpha) activates [this gene product] [PhosphoSite, SIGNOR, iPTMnet; PMID 18478076, 26569106, 29384694]
Pip (Prolactin-inducible protein homolog) acts on [this gene product] [CellTalkDB; PMID 18696337]
Sp1 induces transcription of [this gene product] [ExTRI, GEREDB, NTNU.Curated; PMID 15640830, 17097063, 17198683, 18768929]
Phosphorylation at Ser156 by Prkaca [PhosphoSite, SIGNOR; PMID 26569106]
Phosphorylation at Thr259 by Prkaca [PhosphoSite]
Binding partners, no direction known: [this gene product] [DIP, HINT, Lit-BM-17; PMID 18768791, 26569106]; Mdfi [HPRD, IntAct, SPIKE; PMID 16189514, 19060904, 16713569]

Target: Aqp5
Identifier: Q9WTY4
Protein name: Aquaporin-5